Organism: Triticum dicoccoides
Source: MapMan bin assignment (PLAZA 5.0)

Component (2):
- TRIDC3AG003910
- TRIDC3BG006390

Component (2):
- LOC119268067 (CRS2-associated factor 2, chloroplastic-like)
- TRIDC3BG031670

MapMan bin: RNA processing > organelle machinery > pre-mRNA splicing > plastidial RNA splicing > group-II intron splicing > CRS2-CAF splicing factor complexes
Identifier: 16.11.4.1.1.9
Parent bin: RNA processing > organelle machinery > pre-mRNA splicing > plastidial RNA splicing > group-II intron splicing
Child terms with annotated genes: RNA processing > organelle machinery > pre-mRNA splicing > plastidial RNA splicing > group-II intron splicing > CRS2-CAF splicing factor complexes > component CRS2 (2); RNA processing > organelle machinery > pre-mRNA splicing > plastidial RNA splicing > group-II intron splicing > CRS2-CAF splicing factor complexes > component CAF (2)
